Nitrogen metabolism in Raphanus sativus

Class: Energy metabolism. Proteins placed by automatic annotation (unreviewed entries).

Member: glutamate synthase (NADH) (EC 1.4.1.14). Genes: LOC108845736 (A0A6J0MQJ2)
  2 L-glutamate + NAD(+) = L-glutamine + 2-oxoglutarate + NADH + H(+) [RHEA:13753]
Other members. Genes: LOC108817709 (A0A6J0KDE8), LOC108854286 (A0A6J0NFI5)
